A KEGG organism pathway
Organism: Auricularia subglabra (Eukaryotes > Fungi > Basidiomycetes > Agaricomycetes)
Genes are placed on KEGG's reference pathway by orthology. The organism may not use every step.

## Reaction sequence 1
1) 2-Oxoglutarate + Acetyl-CoA => (R)-2-Hydroxybutane-1,2,4-tricarboxylate. Acetyl-CoA + H2O + 2-Oxoglutarate <=> (R)-2-Hydroxybutane-1,2,4-tricarboxylate + CoA (R00271, EC 2.3.3.14). Catalysed by homocitrate synthase: AURDEDRAFT_112769.
2) (R)-2-Hydroxybutane-1,2,4-tricarboxylate <=> (Z)-But-1-ene-1,2,4-tricarboxylate. (R)-2-Hydroxybutane-1,2,4-tricarboxylate <=> (Z)-But-1-ene-1,2,4-tricarboxylate + H2O (R03444, EC 4.2.1.-). Catalysed by homoaconitase: AURDEDRAFT_78142.
3) (Z)-But-1-ene-1,2,4-tricarboxylate <=> Homoisocitrate. Homoisocitrate <=> (Z)-But-1-ene-1,2,4-tricarboxylate + H2O (R04371, EC 4.2.1.36). Catalysed by homoaconitate hydratase: AURDEDRAFT_112541.
4) Homoisocitrate <=> 2-Oxoadipate. Homoisocitrate + NAD+ <=> 2-Oxoadipate + CO2 + NADH + H+ (R01934, EC 1.1.1.87). Catalysed by homoisocitrate dehydrogenase: AURDEDRAFT_110590.
5) 2-Oxoadipate <=> L-2-Aminoadipate. L-2-Aminoadipate + 2-Oxoglutarate <=> 2-Oxoadipate + L-Glutamate (R01939, EC 2.6.1.39). Catalysed by aromatic amino acid aminotransferase I / 2-aminoadipate transaminase: AURDEDRAFT_114554, AURDEDRAFT_116968, AURDEDRAFT_130695, AURDEDRAFT_147363, AURDEDRAFT_54486, AURDEDRAFT_75410, AURDEDRAFT_93142.
6) L-2-Aminoadipate => L-2-Aminoadipate adenylate. L-2-Aminoadipate + ATP <=> L-2-Aminoadipate adenylate + Diphosphate (R03098, EC 1.2.1.95). Catalysed by L-2-aminoadipate reductase: AURDEDRAFT_110234.
7) L-2-Aminoadipate adenylate => alpha-Aminoadipoyl-S-acyl enzyme. L-2-Aminoadipate adenylate + Holo-Lys2 <=> alpha-Aminoadipoyl-S-acyl enzyme + AMP (R04863, EC 1.2.1.95). Catalysed by L-2-aminoadipate reductase: AURDEDRAFT_110234.
8) alpha-Aminoadipoyl-S-acyl enzyme => L-2-Aminoadipate 6-semialdehyde. alpha-Aminoadipoyl-S-acyl enzyme + NADPH + H+ <=> L-2-Aminoadipate 6-semialdehyde + Holo-Lys2 + NADP+ (R04390, EC 1.2.1.95). Catalysed by L-2-aminoadipate reductase: AURDEDRAFT_110234.
9) L-2-Aminoadipate 6-semialdehyde <=> N6-(L-1,3-Dicarboxypropyl)-L-lysine. N6-(L-1,3-Dicarboxypropyl)-L-lysine + NADP+ + H2O <=> L-Glutamate + L-2-Aminoadipate 6-semialdehyde + NADPH + H+ (R02315, EC 1.5.1.10). Catalysed by spermidine synthase / saccharopine dehydrogenase (NADP+, L-glutamate-forming): AURDEDRAFT_115750.
10) N6-(L-1,3-Dicarboxypropyl)-L-lysine <=> L-Lysine. N6-(L-1,3-Dicarboxypropyl)-L-lysine + NAD+ + H2O <=> L-Lysine + 2-Oxoglutarate + NADH + H+ (R00715, EC 1.5.1.7). Catalysed by saccharopine dehydrogenase (NAD+, L-lysine forming): AURDEDRAFT_111611.

## Further reactions
L-Aspartate => 4-Phospho-L-aspartate. ATP + L-Aspartate <=> ADP + 4-Phospho-L-aspartate (R00480, EC 2.7.2.4). Catalysed by aspartate kinase: AURDEDRAFT_114713.
4-Phospho-L-aspartate => L-Aspartate 4-semialdehyde. L-Aspartate 4-semialdehyde + Orthophosphate + NADP+ <=> 4-Phospho-L-aspartate + NADPH + H+ (R02291, EC 1.2.1.11). Catalysed by aspartate-semialdehyde dehydrogenase: AURDEDRAFT_111139.
L-Homoserine <=> L-Aspartate 4-semialdehyde. L-Homoserine + NAD+ <=> L-Aspartate 4-semialdehyde + NADH + H+ (R01773, EC 1.1.1.3). Catalysed by homoserine dehydrogenase: AURDEDRAFT_115989.
L-Homoserine <=> L-Aspartate 4-semialdehyde. L-Homoserine + NADP+ <=> L-Aspartate 4-semialdehyde + NADPH + H+ (R01775, EC 1.1.1.3). Catalysed by homoserine dehydrogenase: AURDEDRAFT_115989.

The pathway described above: Lysine biosynthesis - Auricularia subglabra
KEGG pathway adl00300
Class: Metabolism > Amino acid metabolism

## Modules complete in this genome
Lysine biosynthesis, AAA pathway, 2-oxoglutarate => 2-aminoadipate => lysine (M00030)
Lysine biosynthesis, 2-oxoglutarate => 2-oxoadipate (M00433)
